L-histidine biosynthesis in Salipiger pallidus

Class: Amino-acid biosynthesis. Proteins placed by automatic annotation (unreviewed entries).

Sub-pathway: L-histidine from 5-phospho-alpha-D-ribose 1-diphosphate
Step 1 of 9: ATP phosphoribosyltransferase (EC 2.4.2.17). Genes: hisG (GCM10011415_32920, A0A8J2ZLW2)
  1-(5-phospho-beta-D-ribosyl)-ATP + diphosphate = 5-phospho-alpha-D-ribose 1-diphosphate + ATP [RHEA:18473]
Step 2 of 9: phosphoribosyl-ATP diphosphatase (EC 3.6.1.31). Genes: hisE (GCM10011415_10960, A0A8J3EFR0)
  1-(5-phospho-beta-D-ribosyl)-ATP + H2O = 1-(5-phospho-beta-D-ribosyl)-5'-AMP + diphosphate + H(+) [RHEA:22828]
Step 3 of 9: phosphoribosyl-AMP cyclohydrolase (EC 3.5.4.19); phosphoribosyl-ATP diphosphatase (EC 3.6.1.31). Genes: hisI (GCM10011415_41940, A0A8J2ZNU3)
  1-(5-phospho-beta-D-ribosyl)-5'-AMP + H2O = 1-(5-phospho-beta-D-ribosyl)-5-[(5-phospho-beta-D-ribosylamino)methylideneamino]imidazole-4-carboxamide [RHEA:20049]
  1-(5-phospho-beta-D-ribosyl)-ATP + H2O = 1-(5-phospho-beta-D-ribosyl)-5'-AMP + diphosphate + H(+) [RHEA:22828]
Step 4 of 9: 1-(5-phosphoribosyl)-5-[(5-phosphoribosylamino)methylideneamino]imidazole-4-carboxamide isomerase (EC 5.3.1.16). Genes: hisA (GCM10011415_07410, A0A8J2ZHI3)
  1-(5-phospho-beta-D-ribosyl)-5-[(5-phospho-beta-D-ribosylamino)methylideneamino]imidazole-4-carboxamide = 5-[(5-phospho-1-deoxy-D-ribulos-1-ylimino)methylamino]-1-(5-phospho-beta-D-ribosyl)imidazole-4-carboxamide [RHEA:15469]
Step 5 of 9: imidazole glycerol-phosphate synthase (EC 4.3.2.10). Genes: hisF (GCM10011415_10950, A0A8J2ZIC7)
  5-[(5-phospho-1-deoxy-D-ribulos-1-ylimino)methylamino]-1-(5-phospho-beta-D-ribosyl)imidazole-4-carboxamide + L-glutamine = D-erythro-1-(imidazol-4-yl)glycerol 3-phosphate + 5-amino-1-(5-phospho-beta-D-ribosyl)imidazole-4-carboxamide + L-glutamate + H(+) [RHEA:24793]
Step 5 of 9: imidazole glycerol-phosphate synthase (EC 4.3.2.10); glutaminase (EC 3.5.1.2). Genes: hisH (GCM10011415_23540, A0A8J2ZKJ9)
  5-[(5-phospho-1-deoxy-D-ribulos-1-ylimino)methylamino]-1-(5-phospho-beta-D-ribosyl)imidazole-4-carboxamide + L-glutamine = D-erythro-1-(imidazol-4-yl)glycerol 3-phosphate + 5-amino-1-(5-phospho-beta-D-ribosyl)imidazole-4-carboxamide + L-glutamate + H(+) [RHEA:24793]
  L-glutamine + H2O = L-glutamate + NH4(+) [RHEA:15889]
Step 6 of 9: imidazoleglycerol-phosphate dehydratase (EC 4.2.1.19). Genes: hisB (GCM10011415_35210, A0A8J2ZMA8)
  D-erythro-1-(imidazol-4-yl)glycerol 3-phosphate = 3-(imidazol-4-yl)-2-oxopropyl phosphate + H2O [RHEA:11040]
Step 7 of 9: histidinol-phosphate transaminase (EC 2.6.1.9). Genes: hisC (GCM10011415_31830, A0A8J3EI96)
  L-histidinol phosphate + 2-oxoglutarate = 3-(imidazol-4-yl)-2-oxopropyl phosphate + L-glutamate [RHEA:23744]
Step 8 of 9: histidinol-phosphatase (EC 3.1.3.15). Genes: GCM10011415_07140 (A0A8J2ZHG6)
  L-histidinol phosphate + H2O = L-histidinol + phosphate [RHEA:14465]
Step 9 of 9: histidinol dehydrogenase (EC 1.1.1.23). Genes: hisD1 (GCM10011415_06760, A0A8J3EFA5)
  L-histidinol + 2 NAD(+) + H2O = L-histidine + 2 NADH + 3 H(+) [RHEA:20641]
